A KEGG organism pathway
Organism: Danio rerio (zebrafish) (Eukaryotes > Animals > Fishes > Cypriniformes)
Genes are placed on KEGG's reference pathway by orthology. The organism may not use every step.

Reaction sequence 1
(1) Uracil <=> 5,6-Dihydrouracil. 5,6-Dihydrouracil + NADP+ <=> Uracil + NADPH + H+ (R00978, EC 1.3.1.2). Catalysed by dihydropyrimidine dehydrogenase (NADP+): dpydb (405829), dpyda (768165).
(2) 5,6-Dihydrouracil <=> 3-Ureidopropionate. 5,6-Dihydrouracil + H2O <=> 3-Ureidopropionate (R02269, EC 3.5.2.2). Catalysed by dihydropyrimidinase: dpys (100144569).
(3) 3-Ureidopropionate <=> beta-Alanine. 3-Ureidopropionate + H2O <=> beta-Alanine + CO2 + Ammonia (R00905, EC 3.5.1.6). Catalysed by beta-ureidopropionase: upb1 (322660).
(4) New starting compound: Thymine => (R)-5,6-Dihydrothymine. (R)-5,6-Dihydrothymine + NADP+ <=> Thymine + NADPH + H+ (R01415, EC 1.3.1.2). Catalysed by dihydropyrimidine dehydrogenase (NADP+): dpydb, dpyda.
(5) (R)-5,6-Dihydrothymine => (R)-3-Ureidoisobutyrate. (R)-5,6-Dihydrothymine + H2O <=> (R)-3-Ureidoisobutyrate (R03055, EC 3.5.2.2). Catalysed by dihydropyrimidinase: dpys.
(6) (R)-3-Ureidoisobutyrate => (R)-3-Amino-2-methylpropanoate. (R)-3-Ureidoisobutyrate + H2O <=> (R)-3-Amino-2-methylpropanoate + CO2 + Ammonia (R04666, EC 3.5.1.6). Catalysed by beta-ureidopropionase: upb1.

Reaction sequence 2 (genes listed for only part of it)
(1) Propanoyl-CoA <=> Propenoyl-CoA. Electron-transferring flavoprotein + Propanoyl-CoA <=> Reduced electron-transferring flavoprotein + Propenoyl-CoA (R04432, EC 1.3.8.1). Catalysed by butyryl-CoA dehydrogenase: acads (445288). Alternatively: Propanoyl-CoA + Oxygen <=> Propenoyl-CoA + Hydrogen peroxide (R12356, EC 1.3.3.6). Catalysed by acyl-CoA oxidase: acox3 (406421), acox1 (449662).
(2) Propenoyl-CoA <=> 3-Hydroxypropionyl-CoA. 3-Hydroxypropionyl-CoA <=> Propenoyl-CoA + H2O (R03045, EC 4.2.1.17). Catalysed by enoyl-CoA hydratase: echs1 (368912); enoyl-CoA hydratase / 3-hydroxyacyl-CoA dehydrogenase / 3,2-trans-enoyl-CoA isomerase: ehhadh (100000859); enoyl-CoA hydratase / long-chain 3-hydroxyacyl-CoA dehydrogenase: hadhaa (553401), hadhab (793834).
(3) 3-Hydroxypropionyl-CoA <=> 3-Hydroxypropanoate. 3-Hydroxypropanoate + CoA <=> 3-Hydroxypropionyl-CoA + H2O (R03158, EC 3.1.2.4). Catalysed by 3-hydroxyisobutyryl-CoA hydrolase: hibch (798364).
(4) 3-Hydroxypropanoate <=> 3-Oxopropanoate. Reaction R01608. No gene is listed for this step.
(5) 3-Oxopropanoate => Acetyl-CoA. 3-Oxopropanoate + CoA + NAD+ <=> Acetyl-CoA + CO2 + NADH + H+ (R00705, EC 1.2.1.18, 1.2.1.27). Catalysed by malonate-semialdehyde dehydrogenase (acetylating) / methylmalonate-semialdehyde dehydrogenase: aldh6a1 (436647). Alternatively: 3-Oxopropanoate + CoA + NADP+ <=> Acetyl-CoA + CO2 + NADPH + H+ (R00706, EC 1.2.1.18). Catalysed by malonate-semialdehyde dehydrogenase (acetylating) / methylmalonate-semialdehyde dehydrogenase: aldh6a1.

Further reactions
  beta-Alanine <=> 3-Oxopropanoate. beta-Alanine + 2-Oxoglutarate <=> 3-Oxopropanoate + L-Glutamate (R00908, EC 2.6.1.19). Catalysed by 4-aminobutyrate aminotransferase / (S)-3-amino-2-methylpropionate transaminase: abat (378968).
  Carnosine => beta-Alanine + L-Histidine. Carnosine + H2O <=> beta-Alanine + L-Histidine (R01166, EC 3.4.13.18). Catalysed by cytosolic nonspecific dipeptidase: cndp2 (327288).
  L-Aspartate => beta-Alanine. L-Aspartate <=> beta-Alanine + CO2 (R00489, EC 4.1.1.11, 4.1.1.15). Catalysed by glutamate decarboxylase: gad3 (100038790), gad1a (100329827), gad1b (378441), gad2 (550403); sulfinoalanine decarboxylase / aspartate 1-decarboxylase: csad (492476).
  Malonyl-CoA => Acetyl-CoA. Malonyl-CoA <=> Acetyl-CoA + CO2 (R00233, EC 4.1.1.9). Catalysed by malonyl-CoA decarboxylase: mlycd (100037349).
  Spermine => Spermidine + 3-Aminopropanal. Spermine + Oxygen + H2O <=> Spermidine + 3-Aminopropanal + Hydrogen peroxide (R09076, EC 1.5.3.16). Catalysed by spermine oxidase: smox (387290), paox1 (564675).
  3-Aminopropanal => beta-Alanine. 3-Aminopropanal + NAD+ + H2O <=> beta-Alanine + NADH + H+ (R00904, EC 1.2.1.3, 1.2.1.5). Catalysed by aldehyde dehydrogenase (NAD+): aldh3a1 (100000026), aldh3a2a (323653), aldh2.2 (368239), aldh2.1 (393462), aldh3a2b (447920), aldh16a1 (492710); aldehyde dehydrogenase (NAD(P)+): aldh3b1 (282559), aldh3b4 (557008); aldehyde dehydrogenase family 9 member A1: aldh9a1a.1 (100005587), aldh9a1a.2 (100006238), aldh9a1b (399481); aldehyde dehydrogenase family 7 member A1: aldh7a1 (334197).
  4-Aminobutyraldehyde => 4-Aminobutanoate. 4-Aminobutyraldehyde + NAD+ + H2O <=> 4-Aminobutanoate + NADH + H+ (R02549, EC 1.2.1.3). Catalysed by aldehyde dehydrogenase (NAD+): aldh3a1, aldh3a2a, aldh2.2, aldh2.1, aldh3a2b, aldh16a1; aldehyde dehydrogenase family 9 member A1: aldh9a1a.1, aldh9a1a.2, aldh9a1b; aldehyde dehydrogenase family 7 member A1: aldh7a1.
  1,3-Diaminopropane => 3-Aminopropanal. 1,3-Diaminopropane + Oxygen + H2O <=> 3-Aminopropanal + Ammonia + Hydrogen peroxide (R03139, EC 1.4.3.21). Catalysed by primary-amine oxidase: aoc2 (541429).

This pathway is beta-Alanine metabolism - Danio rerio (zebrafish).
KEGG pathway dre00410
Class: Metabolism > Metabolism of other amino acids

Modules complete in this genome
  Pyrimidine degradation, uracil => beta-alanine, thymine => 3-aminoisobutanoate (M00046)
